Alcoholic liver disease - Hipposideros armiger (great roundleaf bat)
KEGG pathway hai04936
Organism: Hipposideros armiger (great roundleaf bat) (Eukaryotes > Animals > Mammals > Chiroptera)
Genes are placed on KEGG's reference pathway by orthology. The organism may not use every step.
Class: Human Diseases > Endocrine and metabolic disease

Alcoholic liver disease (ALD) refers to the damages to the liver and its functions due to alcohol overconsumption. It ranges from simple steatosis to steatohepatitis, cirrhosis, and even hepatocellular carcinoma. Alcohol consumption promotes liver inflammation by increasing the translocation of gut-derived endotoxins to the portal circulation and activating Kupffer cells to produce TNF-alpha through the LPS/Toll like receptor (TLR) 4 pathways. TNF-alpha induces hepatocellular damage. When alcohol intake is chronic and heavy, steatosis is caused via generation of acetaldehyde, reactive oxygen species (ROS) and ER stress. ROS inhibits key hepatic transcriptional regulators such as AMP-activated kinase (AMPK) and peroxisome proliferator-activated receptor alpha (PPAR-alpha), which are responsible for fatty acid oxidation and export via ACC and CPT-1. The blockade of AMPK also leads to overexpression of SREBP-1, resulting in an increase of de novo lipogenesis. Moreover, excessive intracellular ROS production induced by ethanol and its metabolite have a critical role in ethanol-induced apoptosis, which may be the critical process in the exacerbation of ALD. It is inferred that the apoptotic signal derived from ROS that was produced by NOX, is mainly transduced through the JNK and p38 MAPK pathways.

[Interactions and regulation (reference wiring, genes placed by orthology)]
C5 activates C5AR1.
C5AR1 indirectly activates NFKB1/RELA.
NFKB1/RELA has lost its interaction with NFKBIA.
NFKB1/RELA induces expression of TNF, IL1B, IL6, IL12A/IL12B and CXCL8.
CD14 activates TLR4.
TLR4 activates the complex of MYD88 + TIRAP.
C3AR1 indirectly activates NFKB1/RELA.
Ethanol activates C1QA/C1QB/C1QC.
Ethanol indirectly activates IL17A.
IL17A activates the complex of IL17RA + IL17RC.
The complex of IL17RA + IL17RC indirectly activates NFKBIA.
The complex of LY96 + TLR4 activates TICAM1.
TICAM1 activates the complex of TRAF3 + TRAF6.
MYD88 activates the complex of IRAK1 + IRAK4.
The complex of IRAK1 + IRAK4 activates TRAF6.
TRAF6 activates the complex of MAP3K7 + TAB1 + TAB2.
The complex of MAP3K7 + TAB1 + TAB2 activates CHUK/IKBKB/IKBKG by phosphorylation.
CHUK/IKBKB/IKBKG phosphorylates NFKBIA.
TRAF3 activates the complex of TBK1 + IKBKE.
The complex of TBK1 + IKBKE activates IRF3 by phosphorylation.
IRF3 induces expression of 109374670 [IFNA] and IFNB1.
NFKB1/RELA induces expression of 109371834 [CXCL1_2_3]/109371836 [CXCL1_2_3]/109394813 [CXCL1_2_3].
FASLG activates FAS.
FAS activates FADD.
FADD activates CASP8.
CASP8 activates CASP3.
TNF activates TNFRSF1A.
TNFRSF1A activates the complex of FADD + TRADD and the complex of RIPK1 + TRADD.
TNFRSF1A indirectly activates SREBF1.
The complex of FADD + TRADD activates CASP8.
The complex of RIPK1 + TRADD activates the complex of MAP3K7 + TAB3 + TAB2.
The complex of MAP3K7 + TAB3 + TAB2 activates CHUK/IKBKB/IKBKG by phosphorylation.
SREBF1 indirectly activates SREBF1.
SREBF1 induces expression of FASN, ACACA, SCD/SCD5 and LPIN3/LPIN1/LPIN2.
TRA2A/TRA2B activates LPIN3/LPIN1/LPIN2.
LPIN3/LPIN1/LPIN2 activates the complex of PPARA + PPARGC1A.
LPIN3/LPIN1/LPIN2 inhibits SREBF1.
The complex of PPARA + PPARGC1A induces expression of CPT1A, ACADVL, ACADM, ACOX3/ACOX1 and FABP1.
ADIPOQ activates ADIPOR1/ADIPOR2.
ADIPOR1/ADIPOR2 indirectly activates Calcium cation.
Calcium cation activates CAMKK2.
CAMKK2 activates PRKAA2 group (PRKAA2, PRKAA1, PRKAB1, PRKAB2, PRKAG3, PRKAG2, PRKAG1) by phosphorylation.
PRKAA2 group activates PPARGC1A and MLYCD by phosphorylation.
PRKAA2 group inhibits ACACB and ACACA by phosphorylation.
PRKAA2 group activates NAD+.
PRKAA2 group indirectly inhibits SREBF1.
NAD+ activates SIRT1.
Ethanol indirectly inhibits ADIPOR1/ADIPOR2 and PRKAA2 group.
Ethanol activates NOX4.
NOX4 activates Reactive oxygen species.
Reactive oxygen species inhibits AKT2 group (AKT2, AKT1, AKT3, 109385878 [AKT]).
Reactive oxygen species activates MAP3K5, MAP2K3/MAP2K6 and MAP3K14.
MAP3K5 activates MAP2K4/MAP2K7.
MAP2K4/MAP2K7 activates MAPK8/MAPK9/109377948 [JNK] by phosphorylation.
AKT2 group activates CTNNB1 by phosphorylation.
AKT2 group inhibits GSK3B by phosphorylation.
GSK3B inhibits CTNNB1 by phosphorylation.
CTNNB1 activates TCF7 group (TCF7, TCF7L1, TCF7L2, LEF1).
TCF7 group induces expression of CCND1.
MAP2K3/MAP2K6 activates MAPK14 group (MAPK14, MAPK13, MAPK12, MAPK11).
MAP3K14 activates CHUK/IKBKB/IKBKG.
NFKBIA has lost its interaction with RELA/NFKB1.
Acetaldehyde indirectly inhibits PRKAA2 group.
Malonyl-CoA inhibits CPT1A/CPT1B/CPT1C.
Reactive oxygen species indirectly inhibits PRKAA2 group.

[Genes]
ADH5 (109392931): alcohol dehydrogenase class-3 [K00121; EC 1.1.1.284, 1.1.1.1]
ALDH3A2 (109382198): fatty aldehyde dehydrogenase isoform X1 [K00128; EC 1.2.1.3]
ALDH2 (109382254): aldehyde dehydrogenase, mitochondrial isoform X1 [K00128; EC 1.2.1.3]
ALDH1B1 (109386380): aldehyde dehydrogenase X, mitochondrial [K00128; EC 1.2.1.3]
ALDH16A1 (109391108): aldehyde dehydrogenase family 16 member A1 [K00128; EC 1.2.1.3]
ALDH9A1 (109385009): 4-trimethylaminobutyraldehyde dehydrogenase [K00149; EC 1.2.1.47, 1.2.1.3]
ACOX3 (109372914): peroxisomal acyl-coenzyme A oxidase 3 [K00232; EC 1.3.3.6]
ACOX1 (109383700): peroxisomal acyl-coenzyme A oxidase 1 isoform X1 [K00232; EC 1.3.3.6]
ACADM (109383516): LOW QUALITY PROTEIN: medium-chain specific acyl-CoA dehydrogenase, mitochondrial [K00249; EC 1.3.8.7]
SCD (109379697): acyl-CoA desaturase isoform X1 [K00507; EC 1.14.19.1]
SCD5 (109387925): stearoyl-CoA desaturase 5 [K00507; EC 1.14.19.1]
FASN (109393056): fatty acid synthase [K00665; EC 2.3.1.85]
MLYCD (109378625): malonyl-CoA decarboxylase, mitochondrial [K01578; EC 4.1.1.9]
ACACB (109386154): acetyl-CoA carboxylase 2 [K01946; EC 6.4.1.2, 6.3.4.14, 2.1.3.15]
CTNNB1 (109377341): catenin beta-1 [K02105]
CASP3 (109395706): caspase-3 isoform X1 [K02187; EC 3.4.22.56]
FADD (109389315): FAS-associated death domain protein [K02373]
NFKB1 (109372541): nuclear factor NF-kappa-B p105 subunit isoform X1 [K02580]
TCF7 (109382635): transcription factor 7 isoform X1 [K02620]
RIPK1 (109396595): receptor-interacting serine/threonine-protein kinase 1 isoform X1 [K02861; EC 2.7.11.1]
GSK3B (109388396): glycogen synthase kinase-3 beta isoform X1 [K03083; EC 2.7.11.26]
TNF (109373073): tumor necrosis factor isoform X1 [K03156]
TNFRSF1A (109373644): tumor necrosis factor receptor superfamily member 1A [K03158]
TRADD (109390108): tumor necrosis factor receptor type 1-associated DEATH domain protein isoform X1 [K03171]
TRAF3 (109381072): TNF receptor-associated factor 3 isoform X1 [K03174]
TRAF6 (109381153): TNF receptor-associated factor 6 isoform X1 [K03175; EC 2.3.2.27]
C1QA (109396736): complement C1q subcomponent subunit A isoform X1 [K03986]
C1QB (109396733): complement C1q subcomponent subunit B [K03987]
C1QC (109396734): complement C1q subcomponent subunit C [K03988]
C4A (109373128): complement component 4 [K03989]
C5 (109385735): complement C5 [K03994]
C3AR1 (109372741): LOW QUALITY PROTEIN: C3a anaphylatoxin chemotactic receptor [K04009]
C5AR1 (109372198): C5a anaphylatoxin chemotactic receptor 1 [K04010]
FASLG (109385146): tumor necrosis factor ligand superfamily member 6 [K04389]
FAS (109377126): tumor necrosis factor receptor superfamily member 6 [K04390]
CD14 (109393398): monocyte differentiation antigen CD14 [K04391]
CASP8 (109379228): caspase-8 [K04398; EC 3.4.22.61]
TAB1 (109392251): TGF-beta-activated kinase 1 and MAP3K7-binding protein 1 isoform X1 [K04403]
TAB2 (109380888): TGF-beta-activated kinase 1 and MAP3K7-binding protein 2 [K04404]
MAP3K5 (109385622): mitogen-activated protein kinase kinase kinase 5 [K04426; EC 2.7.11.25]
MAP3K7 (109389465): mitogen-activated protein kinase kinase kinase 7 isoform X1 [K04427; EC 2.7.11.25]
MAP2K4 (109389137): dual specificity mitogen-activated protein kinase kinase 4 isoform X1 [K04430; EC 2.7.12.2]
MAP2K7 (109396087): dual specificity mitogen-activated protein kinase kinase 7 isoform X1 [K04431; EC 2.7.12.2]
MAP2K3 (109390353): dual specificity mitogen-activated protein kinase kinase 3 isoform X1 [K04432; EC 2.7.12.2]
MAP2K6 (109371344): dual specificity mitogen-activated protein kinase kinase 6 isoform X1 [K04433; EC 2.7.12.2]
109377948: mitogen-activated protein kinase 10 [K04440; EC 2.7.11.24]
MAPK8 (109392215): mitogen-activated protein kinase 8 isoform X1 [K04440; EC 2.7.11.24]
MAPK9 (109392748): mitogen-activated protein kinase 9 [K04440; EC 2.7.11.24]
MAPK14 (109395979): mitogen-activated protein kinase 14 isoform X1 [K04441; EC 2.7.11.24]
MAPK13 (109395980): mitogen-activated protein kinase 13 isoform X1 [K04441; EC 2.7.11.24]
MAPK12 (109396629): mitogen-activated protein kinase 12 isoform X1 [K04441; EC 2.7.11.24]
MAPK11 (109396630): mitogen-activated protein kinase 11 isoform X1 [K04441; EC 2.7.11.24]
AKT2 (109374859): RAC-beta serine/threonine-protein kinase [K04456; EC 2.7.11.1]
AKT1 (109381083): RAC-alpha serine/threonine-protein kinase [K04456; EC 2.7.11.1]
AKT3 (109385353): RAC-gamma serine/threonine-protein kinase isoform X1 [K04456; EC 2.7.11.1]
109385878: RAC-beta serine/threonine-protein kinase-like isoform X1 [K04456; EC 2.7.11.1]
MAP3K14 (109395015): mitogen-activated protein kinase kinase kinase 14 [K04466; EC 2.7.11.25]
CHUK (109379632): inhibitor of nuclear factor kappa-B kinase subunit alpha isoform X1 [K04467; EC 2.7.11.10]
TCF7L1 (109371340): transcription factor 7-like 1 isoform X1 [K04490]
TCF7L2 (109384898): transcription factor 7-like 2 isoform X1 [K04491]
LEF1 (109379461): lymphoid enhancer-binding factor 1 isoform X1 [K04492]
CCND1 (109389297): G1/S-specific cyclin-D1 isoform X1 [K04503]
IL1B (109393524): interleukin-1 beta isoform X1 [K04519]
MYD88 (109393491): myeloid differentiation primary response protein MyD88 [K04729]
IRAK1 (109394352): interleukin-1 receptor-associated kinase 1 [K04730; EC 2.7.11.1]
IRAK4 (109388403): interleukin-1 receptor-associated kinase 4 isoform X1 [K04733; EC 2.7.11.1]
NFKBIA (109383860): NF-kappa-B inhibitor alpha [K04734]
RELA (109384322): transcription factor p65 isoform X1 [K04735]
IL17RA (109374950): interleukin 17 receptor A [K05164]
IL17RC (109387288): interleukin 17 receptor C [K05166]
LBP (109372124): lipopolysaccharide-binding protein [K05399]
LY96 (109383283): lymphocyte antigen 96 [K05400]
TIRAP (109391405): toll/interleukin-1 receptor domain-containing adapter protein isoform X1 [K05403]
IL6 (109387871): interleukin-6 [K05405]
IL12A (109373148): LOW QUALITY PROTEIN: interleukin-12 subunit alpha [K05406]
TBK1 (109381695): LOW QUALITY PROTEIN: serine/threonine-protein kinase TBK1 [K05410; EC 2.7.11.10]
IRF3 (109391076): interferon regulatory factor 3 [K05411]
109374670: interferon alpha [K05414]
IFNB1 (109396418): interferon beta [K05415]
IL12B (109388897): interleukin-12 subunit beta [K05425]
IL17A (109391301): interleukin 17A [K05489]
109371834: C-X-C motif chemokine 1/2/3 [K05505]
109371836: C-X-C motif chemokine 1/2/3 [K05505]
109394813: C-X-C motif chemokine 1/2/3 [K05505]
TICAM1 (109388568): TIR domain-containing adapter molecule 1 [K05842]
SREBF1 (109390325): LOW QUALITY PROTEIN: sterol regulatory element-binding protein 1 [K07197]
PRKAA2 (109374016): 5'-AMP-activated protein kinase catalytic subunit alpha-2 [K07198; EC 2.7.11.31]
PRKAA1 (109376169): 5'-AMP-activated protein kinase catalytic subunit alpha-1 isoform X1 [K07198; EC 2.7.11.31]
PRKAB1 (109386179): 5'-AMP-activated protein kinase subunit beta-1 isoform X1 [K07199]
PRKAB2 (109389886): 5'-AMP-activated protein kinase subunit beta-2 isoform X1 [K07199]
PRKAG3 (109380528): 5'-AMP-activated protein kinase subunit gamma-3 isoform X1 [K07200]
PRKAG2 (109389657): 5'-AMP-activated protein kinase subunit gamma-2 isoform X1 [K07200]
PRKAG1 (109393222): 5'-AMP-activated protein kinase subunit gamma-1 isoform X1 [K07200]
FOXO1 (109387667): forkhead box protein O1 [K07201]
PPARGC1A (109382707): peroxisome proliferator-activated receptor gamma coactivator 1-alpha isoform X1 [K07202]
IKBKB (109386279): inhibitor of nuclear factor kappa-B kinase subunit beta isoform X1 [K07209; EC 2.7.11.10]
IKBKG (109377344): NF-kappa-B essential modulator isoform X1 [K07210]
IKBKE (109386512): inhibitor of nuclear factor kappa-B kinase subunit epsilon isoform X1 [K07211; EC 2.7.11.10]
PPARA (109387625): peroxisome proliferator-activated receptor alpha [K07294]
ADIPOQ (109396101): adiponectin [K07296]
ADIPOR1 (109380474): adiponectin receptor [K07297]
ADIPOR2 (109388969): adiponectin receptor [K07297]
CAMKK2 (109386090): calcium/calmodulin-dependent protein kinase kinase 2 isoform X1 [K07359; EC 2.7.11.17]
CYP2E1 (109383522): cytochrome P450 family 2 subfamily E1 [K07415; EC 1.14.14.-]
FABP1 (109376840): fatty acid-binding protein 1, liver [K08750]
CPT1A (109389301): carnitine O-palmitoyltransferase 1, liver isoform [K08765; EC 2.3.1.21]
FOXO3 (109391421): forkhead box protein O3 [K09408]
ACADVL (109394616): very long-chain specific acyl-CoA dehydrogenase, mitochondrial isoform X1 [K09479; EC 1.3.8.9]
CXCL8 (109394819): interleukin-8 [K10030]
TLR4 (109385740): toll-like receptor 4 [K10160]
ACACA (109379747): acetyl-CoA carboxylase 1 [K11262; EC 6.4.1.2, 6.3.4.14, 2.1.3.15]
SIRT1 (109371987): NAD-dependent protein deacetylase sirtuin-1 [K11411; EC 2.3.1.286]
TAB3 (109374428): TGF-beta-activated kinase 1 and MAP3K7-binding protein 3 isoform X1 [K12793]
TRA2A (109387868): transformer-2 protein homolog alpha isoform X1 [K12897]
TRA2B (109396839): transformer-2 protein homolog beta isoform X1 [K12897]
109392925: alcohol dehydrogenase class 4 mu/sigma chain-like [K13951; EC 1.1.1.1]
ADH1C (109392935): alcohol dehydrogenase 1C [K13951; EC 1.1.1.1]
ADH6 (109392936): alcohol dehydrogenase 6 isoform X1 [K13952; EC 1.1.1.1]
ADH4 (109392933): alcohol dehydrogenase 4 isoform X1 [K13980; EC 1.1.1.1]
ALDH7A1 (109379078): alpha-aminoadipic semialdehyde dehydrogenase [K14085; EC 1.2.1.31, 1.2.1.8, 1.2.1.3]
LPIN3 (109379981): phosphatidate phosphatase LPIN3 isoform X1 [K15728; EC 3.1.3.4]
LPIN1 (109386642): phosphatidate phosphatase LPIN1 [K15728; EC 3.1.3.4]
LPIN2 (109394734): phosphatidate phosphatase LPIN2 isoform X1 [K15728; EC 3.1.3.4]
CPT1B (109396636): carnitine O-palmitoyltransferase 1, muscle isoform [K19523; EC 2.3.1.21]
CPT1C (109391119): carnitine O-palmitoyltransferase 1, brain isoform [K19524; EC 2.3.1.21]
NOX4 (109374042): NADPH oxidase 4 [K21423; EC 1.6.3.-]
